# Glycolysis / Gluconeogenesis - Kinneretia aquatilis
KEGG pathway paqa00010
Organism: Kinneretia aquatilis (Prokaryotes > Bacteria > Betaproteobacteria > Roseateles)
The steps and any description are KEGG's general ones. This genome's genes are matched to them by orthology.
Class: Metabolism > Carbohydrate metabolism

Glycolysis is the process of converting glucose into pyruvate and generating small amounts of ATP (energy) and NADH (reducing power). It is a central pathway that produces important precursor metabolites: six-carbon compounds of glucose-6P and fructose-6P and three-carbon compounds of glycerone-P, glyceraldehyde-3P, glycerate-3P, phosphoenolpyruvate, and pyruvate. Acetyl-CoA, another important precursor metabolite, is produced by oxidative decarboxylation of pyruvate. When the enzyme genes of this pathway are examined in completely sequenced genomes, the reaction steps of three-carbon compounds from glycerone-P to pyruvate form a conserved core module, which is found in almost all organisms and which sometimes contains operon structures in bacterial genomes. Gluconeogenesis is a synthesis pathway of glucose from noncarbohydrate precursors. It is essentially a reversal of glycolysis with minor variations of alternative paths.

## Glycolysis (Embden-Meyerhof pathway), glucose => pyruvate (module M00001, complete in this genome)
1) alpha-D-Glucose => alpha-D-Glucose 6-phosphate. ATP + alpha-D-Glucose <=> ADP + alpha-D-Glucose 6-phosphate (R01786, EC 2.7.1.2). Catalysed by glucokinase: glk (K9V56_015005), K9V56_015010, glk (K9V56_015900).
2) alpha-D-Glucose 6-phosphate <=> D-Fructose 6-phosphate (R13199, EC 5.3.1.9). Catalysed by glucose-6-phosphate isomerase: pgi (K9V56_005170).
3) D-Fructose 6-phosphate => D-Fructose 1,6-bisphosphate. ATP + D-Fructose 6-phosphate <=> ADP + D-Fructose 1,6-bisphosphate (R00756, EC 2.7.1.11). Catalysed by ATP-dependent phosphofructokinase / diphosphate-dependent phosphofructokinase: K9V56_008495, K9V56_012650.
4) D-Fructose 1,6-bisphosphate <=> Glycerone phosphate + D-Glyceraldehyde 3-phosphate (R01068, EC 4.1.2.13). Catalysed by fructose-bisphosphate aldolase, class II: fba (K9V56_020350).
5) Glycerone phosphate <=> D-Glyceraldehyde 3-phosphate. D-Glyceraldehyde 3-phosphate <=> Glycerone phosphate (R01015, EC 5.3.1.1). Catalysed by triosephosphate isomerase (TIM): tpiA (K9V56_012435).
6) D-Glyceraldehyde 3-phosphate <=> 3-Phospho-D-glyceroyl phosphate. D-Glyceraldehyde 3-phosphate + Orthophosphate + NAD+ <=> 3-Phospho-D-glyceroyl phosphate + NADH + H+ (R01061, EC 1.2.1.12). Catalysed by glyceraldehyde 3-phosphate dehydrogenase (phosphorylating): gap (K9V56_020730).
7) 3-Phospho-D-glyceroyl phosphate <=> 3-Phospho-D-glycerate. ATP + 3-Phospho-D-glycerate <=> ADP + 3-Phospho-D-glyceroyl phosphate (R01512, EC 2.7.2.3). Catalysed by phosphoglycerate kinase: K9V56_020375.
8) 3-Phospho-D-glycerate <=> 2-Phospho-D-glycerate. 2-Phospho-D-glycerate <=> 3-Phospho-D-glycerate (R01518, EC 5.4.2.11). Catalysed by 2,3-bisphosphoglycerate-dependent phosphoglycerate mutase: gpmA (K9V56_017065); 2,3-bisphosphoglycerate-dependent phosphoglycerate mutase: K9V56_020485.
9) 2-Phospho-D-glycerate <=> Phosphoenolpyruvate. 2-Phospho-D-glycerate <=> Phosphoenolpyruvate + H2O (R00658, EC 4.2.1.11). Catalysed by enolase 1/2/3: eno (K9V56_012630).
10) Phosphoenolpyruvate => Pyruvate. ATP + Pyruvate <=> ADP + Phosphoenolpyruvate (R00200, EC 2.7.1.40). Catalysed by pyruvate kinase: pyk (K9V56_020360).

## Gluconeogenesis, oxaloacetate => fructose-6P (module M00003, complete in this genome)
1) Oxaloacetate => Phosphoenolpyruvate. GTP + Oxaloacetate <=> GDP + Phosphoenolpyruvate + CO2 (R00431, EC 4.1.1.32). Catalysed by phosphoenolpyruvate carboxykinase (GTP): K9V56_001405. Alternatively: ITP + Oxaloacetate <=> IDP + Phosphoenolpyruvate + CO2 (R00726, EC 4.1.1.32). Catalysed by phosphoenolpyruvate carboxykinase (GTP): K9V56_001405.
2) Phosphoenolpyruvate <=> 2-Phospho-D-glycerate. Reaction R00658 (eno), as in step 9 of module M00001.
3) 2-Phospho-D-glycerate <=> 3-Phospho-D-glycerate. Reaction R01518 (gpmA, K9V56_020485), as in step 8 of module M00001.
4) 3-Phospho-D-glycerate <=> 3-Phospho-D-glyceroyl phosphate. Reaction R01512 (K9V56_020375), as in step 7 of module M00001.
5) 3-Phospho-D-glyceroyl phosphate <=> D-Glyceraldehyde 3-phosphate. Reaction R01061 (gap), as in step 6 of module M00001.
6) D-Glyceraldehyde 3-phosphate <=> Glycerone phosphate. Reaction R01015 (tpiA), as in step 5 of module M00001.
7) Glycerone phosphate + D-Glyceraldehyde 3-phosphate <=> D-Fructose 1,6-bisphosphate. Reaction R01068 (fba), as in step 4 of module M00001.
8) D-Fructose 1,6-bisphosphate => D-Fructose 6-phosphate. D-Fructose 1,6-bisphosphate + H2O <=> D-Fructose 6-phosphate + Orthophosphate (R00762, EC 3.1.3.11). Catalysed by fructose-1,6-bisphosphatase I: K9V56_007955.

## Pyruvate oxidation, pyruvate => acetyl-CoA (module M00307, complete in this genome)
1) Pyruvate + Thiamin diphosphate => 2-(alpha-Hydroxyethyl)thiamine diphosphate. Pyruvate + Thiamin diphosphate <=> 2-(alpha-Hydroxyethyl)thiamine diphosphate + CO2 (R00014, EC 1.2.4.1). Catalysed by pyruvate dehydrogenase E1 component: aceE (K9V56_006230).
2) 2-(alpha-Hydroxyethyl)thiamine diphosphate + Enzyme N6-(lipoyl)lysine <=> [Dihydrolipoyllysine-residue acetyltransferase] S-acetyldihydrolipoyllysine + Thiamin diphosphate (R03270, EC 1.2.4.1). Catalysed by pyruvate dehydrogenase E1 component: aceE.
3) [Dihydrolipoyllysine-residue acetyltransferase] S-acetyldihydrolipoyllysine <=> Acetyl-CoA + Enzyme N6-(dihydrolipoyl)lysine. Acetyl-CoA + Enzyme N6-(dihydrolipoyl)lysine <=> CoA + [Dihydrolipoyllysine-residue acetyltransferase] S-acetyldihydrolipoyllysine (R02569, EC 2.3.1.12). Catalysed by pyruvate dehydrogenase E2 component (dihydrolipoyllysine-residue acetyltransferase): aceF (K9V56_006235).
  Alternative to steps 1-3: Pyruvate => Acetyl-CoA. Pyruvate + CoA + NAD+ <=> Acetyl-CoA + CO2 + NADH + H+ (R00209, EC 1.2.1.104). Catalysed by pyruvate dehydrogenase E1 component: aceE; dihydrolipoyl dehydrogenase: lpdA (K9V56_006240), lpdA (K9V56_015645), K9V56_020015; pyruvate dehydrogenase E2 component (dihydrolipoyllysine-residue acetyltransferase): aceF.
4) Enzyme N6-(dihydrolipoyl)lysine <=> Enzyme N6-(lipoyl)lysine. Enzyme N6-(dihydrolipoyl)lysine + NAD+ <=> Enzyme N6-(lipoyl)lysine + NADH + H+ (R07618, EC 1.8.1.4). Catalysed by dihydrolipoyl dehydrogenase: lpdA, K9V56_020015.

## Further reactions
  beta-D-Glucose => beta-D-Glucose 6-phosphate. ATP + beta-D-Glucose <=> ADP + beta-D-Glucose 6-phosphate (R01600, EC 2.7.1.2). Catalysed by glucokinase: glk, K9V56_015010.
  alpha-D-Glucose 6-phosphate <=> beta-D-Glucose 6-phosphate (R02739, EC 5.1.3.15, 5.3.1.9). Catalysed by glucose-6-phosphate 1-epimerase: K9V56_003085; glucose-6-phosphate isomerase: pgi.
  alpha-D-Glucose 6-phosphate <=> beta-D-Fructose 6-phosphate (R02740, EC 5.3.1.9). Catalysed by glucose-6-phosphate isomerase: pgi.
  D-Fructose 6-phosphate <=> D-Fructose 1,6-bisphosphate. Diphosphate + D-Fructose 6-phosphate <=> Orthophosphate + D-Fructose 1,6-bisphosphate (R00764, EC 2.7.1.90). Catalysed by ATP-dependent phosphofructokinase / diphosphate-dependent phosphofructokinase: K9V56_008495, K9V56_012650.
  Pyruvate <=> Phosphoenolpyruvate. ATP + Pyruvate + H2O <=> AMP + Phosphoenolpyruvate + Orthophosphate (R00199, EC 2.7.9.2). Catalysed by pyruvate, water dikinase: ppsA (K9V56_015400).
  Acetate => Acetyl-CoA. ATP + Acetate + CoA <=> AMP + Diphosphate + Acetyl-CoA (R00235, EC 6.2.1.1). Catalysed by acetyl-CoA synthetase: acs (K9V56_013145).
  Acetaldehyde <=> Acetate. Acetaldehyde + NADP+ + H2O <=> Acetate + NADPH + H+ (R00711, EC 1.2.1.-). Catalysed by aldehyde dehydrogenase: K9V56_014505.
  Ethanol <=> Acetaldehyde. Ethanol + NAD+ <=> Acetaldehyde + NADH + H+ (R00754, EC 1.1.1.1). Catalysed by S-(hydroxymethyl)glutathione dehydrogenase / alcohol dehydrogenase: K9V56_002945.

## Modules complete in this genome
  Glycolysis, core module involving three-carbon compounds (M00002)
  Gluconeogenesis, oxaloacetate => fructose-6P (M00003)
  Glycolysis (Embden-Meyerhof pathway), glucose => pyruvate (M00001)
  Pyruvate oxidation, pyruvate => acetyl-CoA (M00307)
